A KEGG organism pathway
Organism: Caulobacter henricii (Prokaryotes > Bacteria > Alphaproteobacteria > Caulobacter)
Projected from a reference pathway through KEGG orthologs, so not all of it need apply to this organism.

[Reaction sequence 1]
1) Pyruvate + Thiamin diphosphate => 2-(alpha-Hydroxyethyl)thiamine diphosphate. Pyruvate + Thiamin diphosphate <=> 2-(alpha-Hydroxyethyl)thiamine diphosphate + CO2 (R00014, EC 1.2.4.1). Catalysed by pyruvate dehydrogenase E1 component subunit alpha: AQ619_08910; pyruvate dehydrogenase E1 component subunit beta: AQ619_08905; pyruvate dehydrogenase E1 component: AQ619_06695.
2) 2-(alpha-Hydroxyethyl)thiamine diphosphate + Enzyme N6-(lipoyl)lysine <=> [Dihydrolipoyllysine-residue acetyltransferase] S-acetyldihydrolipoyllysine + Thiamin diphosphate (R03270, EC 1.2.4.1). Catalysed by pyruvate dehydrogenase E1 component subunit alpha: AQ619_08910; pyruvate dehydrogenase E1 component subunit beta: AQ619_08905; pyruvate dehydrogenase E1 component: AQ619_06695.
3) [Dihydrolipoyllysine-residue acetyltransferase] S-acetyldihydrolipoyllysine <=> Acetyl-CoA + Enzyme N6-(dihydrolipoyl)lysine. Acetyl-CoA + Enzyme N6-(dihydrolipoyl)lysine <=> CoA + [Dihydrolipoyllysine-residue acetyltransferase] S-acetyldihydrolipoyllysine (R02569, EC 2.3.1.12). Catalysed by pyruvate dehydrogenase E2 component (dihydrolipoyllysine-residue acetyltransferase): AQ619_08900.
  Alternative to steps 1-3: Pyruvate => Acetyl-CoA. Pyruvate + CoA + NAD+ <=> Acetyl-CoA + CO2 + NADH + H+ (R00209, EC 1.2.1.104). Catalysed by pyruvate dehydrogenase E1 component subunit alpha: AQ619_08910; pyruvate dehydrogenase E1 component subunit beta: AQ619_08905; pyruvate dehydrogenase E1 component: AQ619_06695; dihydrolipoyl dehydrogenase: AQ619_15590, AQ619_08890; pyruvate dehydrogenase E2 component (dihydrolipoyllysine-residue acetyltransferase): AQ619_08900.
4) Enzyme N6-(dihydrolipoyl)lysine <=> Enzyme N6-(lipoyl)lysine. Enzyme N6-(dihydrolipoyl)lysine + NAD+ <=> Enzyme N6-(lipoyl)lysine + NADH + H+ (R07618, EC 1.8.1.4). Catalysed by dihydrolipoyl dehydrogenase: AQ619_15590, AQ619_08890.

[Reaction sequence 2]
1) Phosphoenolpyruvate + CO2 => Oxaloacetate. Orthophosphate + Oxaloacetate <=> H2O + Phosphoenolpyruvate + CO2 (R00345, EC 4.1.1.31). Catalysed by phosphoenolpyruvate carboxylase: AQ619_07515.
2) Oxaloacetate <=> (S)-Malate. (S)-Malate + NAD+ <=> Oxaloacetate + NADH + H+ (R00342, EC 1.1.1.37). Catalysed by malate dehydrogenase: AQ619_17490.

[Reaction sequence 3]
1) (S)-Malate <=> Pyruvate + CO2. (S)-Malate + NADP+ <=> Pyruvate + CO2 + NADPH + H+ (R00216, EC 1.1.1.40). Catalysed by malate dehydrogenase (oxaloacetate-decarboxylating)(NADP+): AQ619_00515, AQ619_04420.
2) Pyruvate <=> Phosphoenolpyruvate. ATP + Pyruvate + Orthophosphate <=> AMP + Phosphoenolpyruvate + Diphosphate (R00206, EC 2.7.9.1). Catalysed by pyruvate, orthophosphate dikinase: AQ619_09275.

[Further reactions]
  Phosphoenolpyruvate => Pyruvate. ATP + Pyruvate <=> ADP + Phosphoenolpyruvate (R00200, EC 2.7.1.40). Catalysed by pyruvate kinase: AQ619_11565.
  Acetate <=> Acetyl adenylate. ATP + Acetate <=> Diphosphate + Acetyl adenylate (R00316, EC 6.2.1.1). Catalysed by acetyl-CoA synthetase: AQ619_16995.
  Acetyl adenylate <=> Acetyl-CoA. Acetyl adenylate + CoA <=> AMP + Acetyl-CoA (R00236, EC 6.2.1.1). Catalysed by acetyl-CoA synthetase: AQ619_16995.
  Acetyl-CoA => Acetoacetyl-CoA. 2 Acetyl-CoA <=> CoA + Acetoacetyl-CoA (R00238, EC 2.3.1.9). Catalysed by acetyl-CoA C-acetyltransferase: AQ619_13235, AQ619_05740, AQ619_09685, AQ619_03580, AQ619_02370, AQ619_16200, AQ619_08375, AQ619_16780.
  Acetyl-CoA => (S)-Malate. (S)-Malate + CoA <=> Acetyl-CoA + H2O + Glyoxylate (R00472, EC 2.3.3.9). Catalysed by malate synthase: AQ619_18100.
  Acetyl-CoA => Malonyl-CoA. ATP + Acetyl-CoA + HCO3- <=> ADP + Orthophosphate + Malonyl-CoA (R00742, EC 6.4.1.2). Catalysed by acetyl-CoA carboxylase, biotin carboxylase subunit: AQ619_09180; acetyl-CoA carboxylase carboxyl transferase subunit alpha: AQ619_14375; acetyl-CoA carboxylase carboxyl transferase subunit beta: AQ619_00535; acetyl-CoA carboxylase biotin carboxyl carrier protein: AQ619_09175.
  Phosphoenolpyruvate => Pyruvate. Nucleoside triphosphate + Pyruvate <=> NDP + Phosphoenolpyruvate (R02320, EC 2.7.1.40). Catalysed by pyruvate kinase: AQ619_11565.
  Oxaloacetate <=> Phosphoenolpyruvate. GTP + Oxaloacetate <=> GDP + Phosphoenolpyruvate + CO2 (R00431, EC 4.1.1.32). Catalysed by phosphoenolpyruvate carboxykinase (GTP): AQ619_06565.
  Oxaloacetate <=> Phosphoenolpyruvate. ITP + Oxaloacetate <=> IDP + Phosphoenolpyruvate + CO2 (R00726, EC 4.1.1.32). Catalysed by phosphoenolpyruvate carboxykinase (GTP): AQ619_06565.
  (S)-Malate <=> Fumarate. (S)-Malate <=> Fumarate + H2O (R01082, EC 4.2.1.2). Catalysed by fumarate hydratase, class II: fumC (AQ619_11855).
  (S)-Lactate => Pyruvate. (S)-Lactate + 2 Ferricytochrome c <=> Pyruvate + 2 Ferrocytochrome c + 2 H+ (R00196, EC 1.1.2.3). Catalysed by L-lactate dehydrogenase (cytochrome): lldD (AQ619_05215).
  (S)-Lactate => Acetate. (S)-Lactate + Oxygen <=> Acetate + CO2 + H2O (R00319, EC 1.13.12.4). Catalysed by lactate 2-monooxygenase: AQ619_13805.
  Acetaldehyde <=> Acetate. Acetaldehyde + NAD+ + H2O <=> Acetate + NADH + H+ (R00710, EC 1.2.1.3). Catalysed by aldehyde dehydrogenase (NAD+): AQ619_01955.
  Ethanol <=> Acetaldehyde. Ethanol + NAD+ <=> Acetaldehyde + NADH + H+ (R00754, EC 1.1.1.1). Catalysed by S-(hydroxymethyl)glutathione dehydrogenase / alcohol dehydrogenase: AQ619_05240, AQ619_13630.
  (R)-S-Lactoylglutathione => (R)-Lactate. (R)-S-Lactoylglutathione + H2O <=> Glutathione + (R)-Lactate (R01736, EC 3.1.2.6). Catalysed by hydroxyacylglutathione hydrolase: AQ619_02395, AQ619_06590.
  (R)-S-Lactoylglutathione <=> Methylglyoxal. (R)-S-Lactoylglutathione <=> Glutathione + Methylglyoxal (R02530, EC 4.4.1.5). Catalysed by lactoylglutathione lyase: AQ619_09460.

This pathway is Pyruvate metabolism - Caulobacter henricii.
KEGG pathway chq00620
Class: Metabolism > Carbohydrate metabolism

[Modules complete in this genome]
  CAM (Crassulacean acid metabolism), dark (M00168)
  Pyruvate oxidation, pyruvate => acetyl-CoA (M00307)
  CAM (Crassulacean acid metabolism), light (M00169)
